MapMan bin: Amino acid metabolism > degradation > branched-chain amino acid > branched-chain alpha-keto acid dehydrogenase complex > dihydrolipoamide dehydrogenase component E3
Species: Trochodendron aralioides
Database: MapMan bin assignment (PLAZA 5.0)
Identifier: 4.2.7.2.3
Parent bin: Amino acid metabolism > degradation > branched-chain amino acid > branched-chain alpha-keto acid dehydrogenase complex

Genes assigned to this bin (3):
- TAR365G0248
- TAR362G0305
- TAR633G0750
